EMBL GEMs Micromonospora sediminicola DSM 45794: Transport, Outer Membrane Porin
Organism: Micromonospora sediminicola DSM 45794
54 reactions and 1 gene.
The model file names no subsystems; reactions are grouped by the subsystem or pathway that their identifiers have in BiGG, VMH, KEGG or MetaCyc, so a group may be only a fragment of its pathway.

reaction | equation | compartment | EC | gene rule | PMID
23cAMP transport via diffusion (extracellular to periplasm) | 2',3'-Cyclic AMP [extracellular space] <-> 2',3'-Cyclic AMP [periplasm] | several | - | - | -
23cCMP transport via diffusion (extracellular to periplasm) | 2',3'-Cyclic CMP [extracellular space] <-> 2',3'-Cyclic CMP [periplasm] | several | - | - | -
23cGMP transport via diffusion (extracellular to periplasm) | 2',3'-Cyclic GMP [extracellular space] <-> 2',3'-Cyclic GMP [periplasm] | several | - | - | -
23cUMP transport via diffusion (extracellular to periplasm) | 2',3'-Cyclic UMP [extracellular space] <-> 2',3'-Cyclic UMP [periplasm] | several | - | - | -
Adenine transport via diffusion (extracellular to periplasm) | Adenine [extracellular space] <-> Adenine [periplasm] | several | - | - | -
Agmatine transport via diffusion (extracellular to periplasm) | Agmatine [extracellular space] <-> Agmatine [periplasm] | several | - | - | -
AMP transport via diffusion (extracellular to periplasm) | AMP [extracellular space] <-> AMP [periplasm] | several | - | - | -
GlcNAc-anhMurNAc transport via diffusion (extracellular to periplasm) | N-Acetyl-D-glucosamine(anhydrous)N-Acetylmuramic acid [extracellular space] <-> N-Acetyl-D-glucosamine(anhydrous)N-Acetylmuramic acid [periplasm] | several | - | - | -
L-aspartate transport via diffusion (extracellular to periplasm) | L-Aspartate [extracellular space] <-> L-Aspartate [periplasm] | several | - | - | -
Cadmium (Cd+2) transport via diffusion (extracellular to periplasm) | Cadmium [extracellular space] <-> Cadmium [periplasm] | several | - | - | -
L-Cysteinylglycine transport via diffusion (extracellular to periplasm) | Cys-Gly [extracellular space] <-> Cys-Gly [periplasm] | several | - | - | -
Cellobiose transport transport via diffusion extracellular to periplasm | Cellobiose [extracellular space] <-> Cellobiose [periplasm] | several | - | WP_091574334.1 | -
Cellobiose transport via permease | Cellobiose [periplasm] -> Cellobiose [cytosol] | several | - | - | -
CMP transport via diffusion (extracellular to periplasm) | CMP [extracellular space] <-> CMP [periplasm] | several | - | - | -
Cobalt (Co+2) transport via diffusion (extracellular to periplasm) | Co2+ [extracellular space] <-> Co2+ [periplasm] | several | - | - | -
Copper (Cu+1) transport via diffusion (extracellular to periplasm) | Cu+ [extracellular space] <-> Cu+ [periplasm] | several | - | - | -
Cytidine transport via diffusion (extracellular to periplasm) | Cytidine [extracellular space] <-> Cytidine [periplasm] | several | - | - | -
DAMP transport via diffusion (extracellular to periplasm) | DAMP [extracellular space] <-> DAMP [periplasm] | several | - | - | -
D-arabinose transport via diffusion (extracellular to periplasm) | D Arabinose [extracellular space] <-> D Arabinose [periplasm] | several | - | WP_091574334.1 | -
Decanoate transport via diffusion (extracellular to periplasm) | Decanoate (n-C10:0) [extracellular space] <-> Decanoate (n-C10:0) [periplasm] | several | - | - | -
DCMP transport via diffusion (extracellular to periplasm) | DCMP [extracellular space] <-> DCMP [periplasm] | several | - | - | -
DGMP transport via diffusion (extracellular to periplasm) | DGMP [extracellular space] <-> DGMP [periplasm] | several | - | - | -
DTMP transport via diffusion (extracellular to periplasm) | DTMP [extracellular space] <-> DTMP [periplasm] | several | - | - | -
Ethanesulfonate transport via diffusion (extracellular to periplasm) | Ethanesulfonate [extracellular space] <-> Ethanesulfonate [periplasm] | several | - | - | -
Iron (II) transport via diffusion (extracellular to periplasm) | Fe2+ [extracellular space] <-> Fe2+ [periplasm] | several | - | - | -
Iron (III) transport via diffusion (extracellular to periplasm) | Fe3+ [extracellular space] <-> Fe3+ [periplasm] | several | - | - | -
Glucose transport via diffusion (extracellular to periplasm) | D-Glucose [extracellular space] <-> D-Glucose [periplasm] | several | - | - | -
GMP transport via diffusion (extracellular to periplasm) | GMP [extracellular space] <-> GMP [periplasm] | several | - | - | -
Guanosine transport via diffusion (extracellular to periplasm) | Guanosine [extracellular space] <-> Guanosine [periplasm] | several | - | - | -
H2O transport via diffusion (extracellular to periplasm) | H2O [extracellular space] <-> H2O [periplasm] | several | - | none (spontaneous) | -
H2s transport via diffusion (extracellular to periplasm) | Hydrogen sulfide [extracellular space] <-> Hydrogen sulfide [periplasm] | several | - | - | -
Mercury (Hg+2) transport via diffusion (extracellular to periplasm) | Hg2+ [extracellular space] <-> Hg2+ [periplasm] | several | - | - | -
L-histidine transport via diffusion (extracellular to periplasm) | L-Histidine [extracellular space] <-> L-Histidine [periplasm] | several | - | - | -
L-isoleucine transport via diffusion (extracellular to periplasm) | L-Isoleucine [extracellular space] <-> L-Isoleucine [periplasm] | several | - | - | -
IMP transport via diffusion (extracellular to periplasm) | IMP [extracellular space] <-> IMP [periplasm] | several | - | - | -
Inositol transport via diffusion (extracellular to periplasm) | Myo-Inositol [extracellular space] <-> Myo-Inositol [periplasm] | several | - | - | -
Isethionate transport via diffusion (extracellular to periplasm) | Isethionic acid [extracellular space] <-> Isethionic acid [periplasm] | several | - | - | -
L-leucine transport via diffusion (extracellular to periplasm) | L-Leucine [extracellular space] <-> L-Leucine [periplasm] | several | - | - | -
Methanesulfonate transport via diffusion (extracellular to periplasm) | Methanesulfonate [extracellular space] <-> Methanesulfonate [periplasm] | several | - | - | -
Ammonia transport via diffusion (extracellular to periplasm) | Ammonium [extracellular space] <-> Ammonium [periplasm] | several | - | none (spontaneous) | -
Nitrite transport via diffusion (extracellular to periplasm) | Nitrite [extracellular space] <-> Nitrite [periplasm] | several | - | - | -
Octanoate transport via diffusion (extracellular to periplasm) | Octanoate (n-C8:0) [extracellular space] <-> Octanoate (n-C8:0) [periplasm] | several | - | - | -
Propionate transport via diffusion | Propionate (n-C3:0) [extracellular space] <-> Propionate (n-C3:0) [periplasm] | several | - | - | -
L-Prolinylglycine transport via diffusion (extracellular to periplasm) | L-Prolinylglycine [extracellular space] <-> L-Prolinylglycine [periplasm] | several | - | - | -
Raffinose transport transport via diffusion extracellular to periplasm | Raffinose [extracellular space] <-> Raffinose [periplasm] | several | - | WP_091574334.1 | -
Ribose transport via diffusion (extracellular to periplasm) | D-Ribose [extracellular space] <-> D-Ribose [periplasm] | several | - | - | -
Sucrose transport transport via diffusion (extracellular to periplasm) | Sucrose [extracellular space] <-> Sucrose [periplasm] | several | - | - | -
D-tartrate transport via diffusion (extracellular to periplasm) | D-tartrate [extracellular space] <-> D-tartrate [periplasm] | several | - | - | -
Taurine transport via diffusion (extracellular to periplasm) | Taurine [extracellular space] <-> Taurine [periplasm] | several | - | - | -
UMP transport via diffusion (extracellular to periplasm) | UMP [extracellular space] <-> UMP [periplasm] | several | - | - | -
Uracil transport via diffusion (extracellular to periplasm) | Uracil [extracellular space] <-> Uracil [periplasm] | several | - | - | -
L-valine transport via diffusion (extracellular to periplasm) | L-Valine [extracellular space] <-> L-Valine [periplasm] | several | - | - | -
XMP transport via diffusion (extracellular to periplasm) | Xanthosine 5'-phosphate [extracellular space] <-> Xanthosine 5'-phosphate [periplasm] | several | - | - | -
Xanthosine transport via diffusion (extracellular to periplasm) | Xanthosine [extracellular space] <-> Xanthosine [periplasm] | several | - | - | -